A KEGG organism pathway
Organism: Microbacterium wangchenii (Prokaryotes > Bacteria > Actinomycetota > Microbacterium)
Genes are placed on KEGG's reference pathway by orthology. The organism may not use every step.

Reaction sequence 1
1) L-Glutamate => 4-Aminobutanoate. L-Glutamate <=> 4-Aminobutanoate + CO2 (R00261, EC 4.1.1.15). Catalysed by glutamate decarboxylase: E4K62_05845.
2) 4-Aminobutanoate <=> Succinate semialdehyde. 4-Aminobutanoate + 2-Oxoglutarate <=> Succinate semialdehyde + L-Glutamate (R01648, EC 2.6.1.19). Catalysed by 4-aminobutyrate aminotransferase / (S)-3-amino-2-methylpropionate transaminase / 5-aminovalerate transaminase: gabT (E4K62_14235).
3) Succinate semialdehyde => Succinate. Succinate semialdehyde + NAD+ + H2O <=> Succinate + NADH + H+ (R00713, EC 1.2.1.16). Catalysed by succinate-semialdehyde dehydrogenase / glutarate-semialdehyde dehydrogenase: E4K62_04380, E4K62_14215. Alternatively: Succinate semialdehyde + NADP+ + H2O <=> Succinate + NADPH + H+ (R00714, EC 1.2.1.16, 1.2.1.79). Catalysed by succinate-semialdehyde dehydrogenase / glutarate-semialdehyde dehydrogenase: E4K62_04380, E4K62_14215.

Further reactions
L-Glutamate <=> Ammonia + 2-Oxoglutarate. L-Glutamate + NADP+ + H2O <=> 2-Oxoglutarate + Ammonia + NADPH + H+ (R00248, EC 1.4.1.13, 1.4.1.4). Catalysed by glutamate dehydrogenase (NADP+): E4K62_08060; glutamate synthase (NADPH) large chain: gltB (E4K62_08505); glutamate synthase (NADPH) small chain: E4K62_08500.
L-Glutamine + 2-Oxoglutarate => L-Glutamate. 2 L-Glutamate + NADP+ <=> L-Glutamine + 2-Oxoglutarate + NADPH + H+ (R00114, EC 1.4.1.13). Catalysed by glutamate synthase (NADPH) large chain: gltB; glutamate synthase (NADPH) small chain: E4K62_08500.
L-Glutamate => L-Glutamine. ATP + L-Glutamate + Ammonia <=> ADP + Orthophosphate + L-Glutamine (R00253, EC 6.3.1.2). Catalysed by glutamine synthetase: glnA (E4K62_09085), E4K62_09200.
L-Glutamine => Ammonia + L-Glutamate. L-Glutamine + H2O <=> L-Glutamate + Ammonia (R00256, EC 3.5.1.2, 6.3.5.5). Catalysed by glutaminase: glsA (E4K62_05490); carbamoyl-phosphate synthase large subunit: carB (E4K62_08615); carbamoyl-phosphate synthase small subunit: carA (E4K62_08620); phosphoribosylformylglycinamidine synthase subunit PurQ / glutaminase: purQ (E4K62_00585).
L-Glutamine => Carbamoyl phosphate. 2 ATP + L-Glutamine + HCO3- + H2O <=> 2 ADP + Orthophosphate + L-Glutamate + Carbamoyl phosphate (R00575, EC 6.3.5.5). Catalysed by carbamoyl-phosphate synthase large subunit: carB; carbamoyl-phosphate synthase small subunit: carA.
L-Glutamine => D-Glucosamine 6-phosphate. L-Glutamine + D-Fructose 6-phosphate <=> L-Glutamate + D-Glucosamine 6-phosphate (R00768, EC 2.6.1.16). Catalysed by glutamine---fructose-6-phosphate transaminase (isomerizing): glmS (E4K62_03340).
L-Glutamine => 5-Phosphoribosylamine. 5-Phosphoribosylamine + Diphosphate + L-Glutamate <=> L-Glutamine + 5-Phospho-alpha-D-ribose 1-diphosphate + H2O (R01072, EC 2.4.2.14). Catalysed by amidophosphoribosyltransferase: purF (E4K62_00655).
(S)-1-Pyrroline-5-carboxylate <=> L-Glutamate. (S)-1-Pyrroline-5-carboxylate + NAD+ + 2 H2O <=> L-Glutamate + NADH + H+ (R00707, EC 1.2.1.88). Catalysed by RHH-type transcriptional regulator, proline utilization regulon repressor / proline dehydrogenase / delta 1-pyrroline-5-carboxylate dehydrogenase: E4K62_14580, E4K62_16820.
(S)-1-Pyrroline-5-carboxylate <=> L-Glutamate. (S)-1-Pyrroline-5-carboxylate + NADP+ + 2 H2O <=> L-Glutamate + NADPH + H+ (R00708, EC 1.2.1.88). Catalysed by RHH-type transcriptional regulator, proline utilization regulon repressor / proline dehydrogenase / delta 1-pyrroline-5-carboxylate dehydrogenase: E4K62_14580, E4K62_16820.
L-Alanine <=> Pyruvate. L-Alanine + 2-Oxoglutarate <=> Pyruvate + L-Glutamate (R00258, EC 2.6.1.2). Catalysed by alanine-synthesizing transaminase: E4K62_05145.
Pyruvate => L-Alanine. L-Alanine + NAD+ + H2O <=> Pyruvate + Ammonia + NADH + H+ (R00396, EC 1.4.1.1). Catalysed by alanine dehydrogenase: ald (E4K62_05770).
L-Aspartate <=> Oxaloacetate. L-Aspartate + 2-Oxoglutarate <=> Oxaloacetate + L-Glutamate (R00355, EC 2.6.1.1). Catalysed by aspartate aminotransferase: E4K62_14345.
L-Aspartate => Fumarate. L-Aspartate <=> Fumarate + Ammonia (R00490, EC 4.3.1.1). Catalysed by aspartate ammonia-lyase: E4K62_05990.
L-Aspartate => N6-(1,2-Dicarboxyethyl)-AMP. GTP + IMP + L-Aspartate <=> GDP + Orthophosphate + N6-(1,2-Dicarboxyethyl)-AMP (R01135, EC 6.3.4.4). Catalysed by adenylosuccinate synthase: E4K62_00310.
N6-(1,2-Dicarboxyethyl)-AMP => Fumarate. N6-(1,2-Dicarboxyethyl)-AMP <=> Fumarate + AMP (R01083, EC 4.3.2.2). Catalysed by adenylosuccinate lyase: purB (E4K62_18305).
L-Aspartate => N-Carbamoyl-L-aspartate. Carbamoyl phosphate + L-Aspartate <=> Orthophosphate + N-Carbamoyl-L-aspartate (R01397, EC 2.1.3.2). Catalysed by aspartate carbamoyltransferase catalytic subunit: E4K62_08635.
L-Aspartate => N-(L-Arginino)succinate. ATP + L-Citrulline + L-Aspartate <=> AMP + Diphosphate + N-(L-Arginino)succinate (R01954, EC 6.3.4.5). Catalysed by argininosuccinate synthase: argG (E4K62_00265).
N-(L-Arginino)succinate => Fumarate. N-(L-Arginino)succinate <=> Fumarate + L-Arginine (R01086, EC 4.3.2.1). Catalysed by argininosuccinate lyase: argH (E4K62_06360).

Compounds on the reference map, across all species
Ammonia; Pyruvate; L-Glutamate; 2-Oxoglutarate; Oxaloacetate; L-Alanine; Succinate; L-Aspartate; L-Glutamine; Fumarate; L-Asparagine; Citrate; Carbamoyl phosphate; Succinate semialdehyde; 4-Aminobutanoate; D-Glucosamine 6-phosphate; D-Aspartate; N-Carbamoyl-L-aspartate; 2-Oxoglutaramate; N-Acetyl-L-aspartate; 2-Oxosuccinamate; 5-Phosphoribosylamine; N-(L-Arginino)succinate; N6-(1,2-Dicarboxyethyl)-AMP; (S)-1-Pyrroline-5-carboxylate; N-Acetylaspartylglutamate; beta-Citryl-L-glutamate; N-Acetylaspartylglutamylglutamate

The pathway described above: Alanine, aspartate and glutamate metabolism - Microbacterium wangchenii
KEGG pathway mwa00250
Class: Metabolism > Amino acid metabolism

Modules complete in this genome
GABA (gamma-Aminobutyrate) shunt (M00027)

Related pathways
Glycolysis / Gluconeogenesis; Citrate cycle (TCA cycle); Arginine biosynthesis; Purine metabolism; Pyrimidine metabolism; Glycine, serine and threonine metabolism; Monobactam biosynthesis; Lysine biosynthesis; Arginine and proline metabolism; Histidine metabolism; beta-Alanine metabolism; Cyanoamino acid metabolism; D-Amino acid metabolism; Glutathione metabolism; Amino sugar and nucleotide sugar metabolism; Pyruvate metabolism; Glyoxylate and dicarboxylate metabolism; Butanoate metabolism; C5-Branched dibasic acid metabolism; Nicotinate and nicotinamide metabolism; Pantothenate and CoA biosynthesis; Porphyrin metabolism; Nitrogen metabolism
